Erythritol degradation in Acetobacter orientalis

Class: Carbohydrate metabolism. Proteins placed by automatic annotation (unreviewed entries).

Member: L-erythrulose-1-phosphate isomerase (EC 5.3.1.33). Genes: tpiA (Abor_024_219, A0A2Z5ZDR2)
  L-erythrulose 1-phosphate = D-erythrulose 4-phosphate [RHEA:49588]
